MapMan bin: Cellular respiration > glycolysis > cytosolic glycolysis > phosphoglycerate kinase
Species: Schrenkiella parvula
Database: MapMan bin assignment (PLAZA 5.0)
Identifier: 2.1.1.5
Parent bin: Cellular respiration > glycolysis > cytosolic glycolysis

Genes assigned to this bin (1):
- Sp5g34610
